Organism: Manihot esculenta
Source: MapMan bin assignment (MapMan store resource 540)

Genes assigned to this bin (3):
- LOC110605407 (serine/threonine-protein kinase rio2)
- LOC110617689 (serine/threonine-protein kinase rio1)
- manes.14g051400

MapMan bin: Protein modification > phosphorylation > atypical protein kinase (RIO)
Identifier: 18.4.21
Parent bin: Protein modification > phosphorylation
